15q11.2 copy number variation syndrome
Organism: Danio rerio. WikiPathways WP4940.
This pathway was inferred from Homo sapiens pathway WP4940.gpml (WP4940_r140408) with a 90.0% conversion rate.
Classified as: disease pathway; fragile X syndrome; chromosomal deletion syndrome; genetic disease; chromosome 15q11.2 deletion syndrome

This pathway shows the genes known in the 15q11.2 region which can cause a copy number variation syndrome (CNV) if deleted or duplicated (or triplicated). These rare genetic syndromes are called 15q11.2 deletion or duplication syndrome, also known as Burnside-Butler syndrome (BBS). This region is relatively small compared to other CNVs but it contains with NIPA1 and NIPA2 two important magnesium transporters which are active in the central nervous system. CYFIP1 is an important interactor with FMR1, which is the causative gene for fragile X syndrome. The breakpoints (chr15:22,805,313-23,094,530 GRCh37/hg19) are defined as given in Kendall et al. 2017: https://doi.org/10.1016/j.biopsych.2016.08.014.

How the pathway is wired:
- nipa1 binds Mg²⁺ (PMID 17166836)
- nipa2 binds Mg²⁺ (PMID 18667602)
- cyfip1 binds fmr1 (PMID 11438699)
- fmr1 leads to [Fragile X syndrome]
- tubgcp5 binds Gamma tubulin complex:appl2 (tubgcp6):tubgcp4:tubgcp2:tubgcp3:tubgcp5 complex (PMID 26316498)
- Chromosome 15:22,805,313 leads to Chromosome 15:23,094,530
- Chromosome 15:22,805,313 leads to Chromosome 15:22,805,313

Also drawn, without a connecting line: ELMO2P1

Members (9): tubgcp5, nipa2, tubgcp6, tubgcp4, tubgcp2, nipa1, cyfip1, tubgcp3, fmr1

Compounds: Mg²⁺ (CHEBI:18420)

Linked pathways: Fragile X syndrome
Diagram labels: RNA gene; Pseudogene; Transport of Mg
References:
- Goytain A et al. (2007) NIPA1(SPG6), the basis for autosomal dominant form of hereditary spastic paraplegia, encodes a functional Mg2+ transporter. J Biol Chem. PMID 17166836
- Schenck A et al. (2001) A highly conserved protein family interacting with the fragile X mental retardation protein (FMRP) and displaying selective interactions with FMRP-related proteins FXR1P and FXR2P. Proc Natl Acad Sci U S A. PMID 11438699
- Goytain A et al. (2008) Functional characterization of NIPA2, a selective Mg2+ transporter. Am J Physiol Cell Physiol. PMID 18667602
- Oakley BR et al. (2015) γ-Tubulin complexes in microtubule nucleation and beyond. Mol Biol Cell. PMID 26316498